Lipid IV(A) biosynthesis in Nitrosomonas communis

Class: Glycolipid biosynthesis. Proteins placed by automatic annotation (unreviewed entries).

Sub-pathway: lipid IV(A) from (3R)-3-hydroxytetradecanoyl-[acyl-carrier-protein] and UDP-N-acetyl-alpha-D-glucosamine
Step 6 of 6: tetraacyldisaccharide 4'-kinase (EC 2.7.1.130). Genes: lpxK (AAW31_10885, A0A0F7KH59), lpxK (SAMN05421863_103039, A0A1I4R5W0)
  a lipid A disaccharide + ATP = a lipid IVA + ADP + H(+) [RHEA:67840]
